Organism: Mycolicibacterium grossiae. Proteins placed by automatic annotation (unreviewed entries).

Sub-pathway: phosphatidylethanolamine from CDP-diacylglycerol
Step 2 of 2: phosphatidylserine decarboxylase (EC 4.1.1.65). Genes: psd (BEL07_20895, A0A1E8PZM4)
  a 1,2-diacyl-sn-glycero-3-phospho-L-serine + H(+) = a 1,2-diacyl-sn-glycero-3-phosphoethanolamine + CO2 [RHEA:20828]

Pathway: phosphatidylethanolamine biosynthesis (phospholipid metabolism) in Mycolicibacterium grossiae.
